Pathway: Citrate cycle (TCA cycle) - Frigidibacter mobilis
KEGG pathway daa00020
Organism: Frigidibacter mobilis (Prokaryotes > Bacteria > Alphaproteobacteria > Frigidibacter)
The steps and any description are KEGG's general ones. This genome's genes are matched to them by orthology.
Class: Metabolism > Carbohydrate metabolism

[Citrate cycle (TCA cycle, Krebs cycle) (module M00009, complete in this genome)]
1) Acetyl-CoA + Oxaloacetate <=> Citrate. Citrate + CoA <=> Acetyl-CoA + H2O + Oxaloacetate (R00351, EC 2.3.3.1). Catalysed by citrate synthase: AKL17_1969, AKL17_4339.
2) Citrate <=> Isocitrate. Citrate <=> cis-Aconitate + H2O (R01325, EC 4.2.1.3). Catalysed by aconitate hydratase: AKL17_1681. Then: Isocitrate <=> cis-Aconitate + H2O (R01900, EC 4.2.1.3). Catalysed by aconitate hydratase: AKL17_1681. Alternatively: Citrate <=> Isocitrate (R01324, EC 4.2.1.3). Catalysed by aconitate hydratase: AKL17_1681.
3) Isocitrate => 2-Oxoglutarate. Isocitrate + NADP+ <=> Oxalosuccinate + NADPH + H+ (R01899, EC 1.1.1.42). Catalysed by isocitrate dehydrogenase: AKL17_1403. Then: Oxalosuccinate <=> 2-Oxoglutarate + CO2 (R00268, EC 1.1.1.42). Catalysed by isocitrate dehydrogenase: AKL17_1403. Alternatively: Isocitrate + NADP+ <=> 2-Oxoglutarate + CO2 + NADPH + H+ (R00267, EC 1.1.1.42). Catalysed by isocitrate dehydrogenase: AKL17_1403.
4) 2-Oxoglutarate + Enzyme N6-(lipoyl)lysine => [Dihydrolipoyllysine-residue succinyltransferase] S-succinyldihydrolipoyllysine. 2-Oxoglutarate + Thiamin diphosphate <=> 3-Carboxy-1-hydroxypropyl-ThPP + CO2 (R00621, EC 1.2.4.2). Catalysed by 2-oxoglutarate dehydrogenase E1 component: AKL17_3630. Then: 3-Carboxy-1-hydroxypropyl-ThPP + Enzyme N6-(lipoyl)lysine <=> [Dihydrolipoyllysine-residue succinyltransferase] S-succinyldihydrolipoyllysine + Thiamin diphosphate (R03316, EC 1.2.4.2). Catalysed by 2-oxoglutarate dehydrogenase E1 component: AKL17_3630. Alternatively: 2-Oxoglutarate + Enzyme N6-(lipoyl)lysine <=> [Dihydrolipoyllysine-residue succinyltransferase] S-succinyldihydrolipoyllysine + CO2 (R01700, EC 1.2.4.2). Catalysed by 2-oxoglutarate dehydrogenase E1 component: AKL17_3630.
5) [Dihydrolipoyllysine-residue succinyltransferase] S-succinyldihydrolipoyllysine <=> Succinyl-CoA + Enzyme N6-(dihydrolipoyl)lysine. Succinyl-CoA + Enzyme N6-(dihydrolipoyl)lysine <=> CoA + [Dihydrolipoyllysine-residue succinyltransferase] S-succinyldihydrolipoyllysine (R02570, EC 2.3.1.61). Catalysed by 2-oxoglutarate dehydrogenase E2 component (dihydrolipoamide succinyltransferase): AKL17_3629.
6) Enzyme N6-(dihydrolipoyl)lysine <=> Enzyme N6-(lipoyl)lysine. Enzyme N6-(dihydrolipoyl)lysine + NAD+ <=> Enzyme N6-(lipoyl)lysine + NADH + H+ (R07618, EC 1.8.1.4). Catalysed by dihydrolipoyl dehydrogenase: AKL17_3626, AKL17_2795.
7) Succinyl-CoA <=> Succinate. ATP + Succinate + CoA <=> ADP + Orthophosphate + Succinyl-CoA (R00405, EC 6.2.1.5). Catalysed by succinyl-CoA synthetase alpha subunit: AKL17_3631; succinyl-CoA synthetase beta subunit: AKL17_3632.
8) Succinate <=> Fumarate. Quinone + Succinate <=> Hydroquinone + Fumarate (R02164, EC 1.3.5.1). Catalysed by succinate dehydrogenase flavoprotein subunit: AKL17_3644; succinate dehydrogenase iron-sulfur subunit: AKL17_3646; succinate dehydrogenase cytochrome b subunit: AKL17_3642; succinate dehydrogenase membrane anchor subunit: AKL17_3643.
9) Fumarate <=> (S)-Malate. (S)-Malate <=> Fumarate + H2O (R01082, EC 4.2.1.2). Catalysed by fumarate hydratase, class II: AKL17_1862.
10) (S)-Malate <=> Oxaloacetate. (S)-Malate + NAD+ <=> Oxaloacetate + NADH + H+ (R00342, EC 1.1.1.37). Catalysed by malate dehydrogenase: AKL17_3634.

[Pyruvate oxidation, pyruvate => acetyl-CoA (module M00307, complete in this genome)]
1) Pyruvate + Thiamin diphosphate => 2-(alpha-Hydroxyethyl)thiamine diphosphate. Pyruvate + Thiamin diphosphate <=> 2-(alpha-Hydroxyethyl)thiamine diphosphate + CO2 (R00014, EC 1.2.4.1). Catalysed by pyruvate dehydrogenase E1 component subunit alpha: AKL17_2656; pyruvate dehydrogenase E1 component subunit beta: AKL17_2657.
2) 2-(alpha-Hydroxyethyl)thiamine diphosphate + Enzyme N6-(lipoyl)lysine <=> [Dihydrolipoyllysine-residue acetyltransferase] S-acetyldihydrolipoyllysine + Thiamin diphosphate (R03270, EC 1.2.4.1). Catalysed by pyruvate dehydrogenase E1 component subunit alpha: AKL17_2656; pyruvate dehydrogenase E1 component subunit beta: AKL17_2657.
3) [Dihydrolipoyllysine-residue acetyltransferase] S-acetyldihydrolipoyllysine <=> Acetyl-CoA + Enzyme N6-(dihydrolipoyl)lysine. Acetyl-CoA + Enzyme N6-(dihydrolipoyl)lysine <=> CoA + [Dihydrolipoyllysine-residue acetyltransferase] S-acetyldihydrolipoyllysine (R02569, EC 2.3.1.12). Catalysed by pyruvate dehydrogenase E2 component (dihydrolipoyllysine-residue acetyltransferase): AKL17_2659.
  Alternative to steps 1-3: Pyruvate => Acetyl-CoA. Pyruvate + CoA + NAD+ <=> Acetyl-CoA + CO2 + NADH + H+ (R00209, EC 1.2.1.104). Catalysed by pyruvate dehydrogenase E1 component subunit alpha: AKL17_2656; pyruvate dehydrogenase E1 component subunit beta: AKL17_2657; dihydrolipoyl dehydrogenase: AKL17_3626, AKL17_2795; pyruvate dehydrogenase E2 component (dihydrolipoyllysine-residue acetyltransferase): AKL17_2659.
4) Enzyme N6-(dihydrolipoyl)lysine <=> Enzyme N6-(lipoyl)lysine. Reaction R07618 (AKL17_3626, AKL17_2795), as in step 6 of module M00009.

[Further reactions]
  Oxaloacetate => Phosphoenolpyruvate. ATP + Oxaloacetate <=> ADP + Phosphoenolpyruvate + CO2 (R00341, EC 4.1.1.49). Catalysed by phosphoenolpyruvate carboxykinase (ATP): AKL17_0389.
  Pyruvate => Oxaloacetate. ATP + Pyruvate + HCO3- <=> ADP + Orthophosphate + Oxaloacetate (R00344, EC 6.4.1.1). Catalysed by pyruvate carboxylase: AKL17_2841.

[Modules complete in this genome]
  Citrate cycle, first carbon oxidation, oxaloacetate => 2-oxoglutarate (M00010)
  Citrate cycle, second carbon oxidation, 2-oxoglutarate => oxaloacetate (M00011)
  Gluconeogenesis, oxaloacetate => fructose-6P (M00003)
  Citrate cycle (TCA cycle, Krebs cycle) (M00009)
  Pyruvate oxidation, pyruvate => acetyl-CoA (M00307)
